Organism: Durio zibethinus
Source: MapMan bin assignment (PLAZA 5.0)

Genes assigned to this bin (7):
Duzib068G1197, Duzib084G0937, Duzib084G0980, Duzib147G0152, Duzib187G0770, Duzib196G0001, Duzib264G1212

MapMan bin: Protein biosynthesis > ribosome biogenesis > small ribosomal subunit (SSU) > SSU proteome > component RPS9
Identifier: 17.1.3.1.10
Parent bin: Protein biosynthesis > ribosome biogenesis > small ribosomal subunit (SSU) > SSU proteome
